Hydrogen sulfide biosynthesis in Altericroceibacterium endophyticum

Class: Sulfur metabolism. Proteins placed by automatic annotation (unreviewed entries).

Sub-pathway: sulfite from sulfate
Step 1 of 3: sulfate adenylyltransferase (EC 2.7.7.4). Genes: cysD (GRI91_14755, A0A6I4TAH5)
  sulfate + ATP + H(+) = adenosine 5'-phosphosulfate + diphosphate [RHEA:18133]
Step 1 of 3: sulfate adenylyltransferase (EC 2.7.7.4); adenylyl-sulfate kinase (EC 2.7.1.25). Genes: cysN (GRI91_14760, A0A6I4T771)
  sulfate + ATP + H(+) = adenosine 5'-phosphosulfate + diphosphate [RHEA:18133]
  adenosine 5'-phosphosulfate + ATP = 3'-phosphoadenylyl sulfate + ADP + H(+) [RHEA:24152]
